Complex: Predicted complex KIAA0930-KLHL11-SNCAIP
Organism: Homo sapiens
Complex Portal accession: CPX-19375

Components:
- KIAA0930 (Uncharacterized protein KIAA0930, UniProt Q6ICG6)
- KLHL11 (Kelch-like protein 11, UniProt Q9NVR0)
- SNCAIP (Synphilin-1, UniProt Q9Y6H5)

hu.MAP: huMAP3_11622.1
Evidence: machine learning method evidence used in automatic assertion (ECO:0008004)